Peptidoglycan recycling in Meiothermus ruber DSM 1279

Class: Cell wall biogenesis. Proteins placed by automatic annotation (unreviewed entries).

Member: anhydro-N-acetylmuramic acid kinase (EC 2.7.1.170). Genes: anmK (Mrub_2195, D3PKS4)
  1,6-anhydro-N-acetyl-beta-muramate + ATP + H2O = N-acetyl-D-muramate 6-phosphate + ADP + H(+) [RHEA:24952]
